# Phytohormone action > signalling peptides > CRP (cysteine-rich-peptide) category > STIG1-peptide activity

Organism: Digitaria exilis
Source: MapMan bin assignment (PLAZA 5.0)

Phytohormone action > signalling peptides > CRP (cysteine-rich-peptide) category > STIG1-peptide activity > STIG1/GRI-precursor polypeptide (10):
Dexi3B01G0028890 Dexi1B01G0009560 Dexi5B01G0000030 Dexi3B01G0028870 Dexi3A01G0027910 Dexi3B01G0028880 Dexi5A01G0000030 Dexi3A01G0027920 Dexi1A01G0010090 Dexi3A01G0027900

Identifier: 11.10.2.2
Parent bin: Phytohormone action > signalling peptides > CRP (cysteine-rich-peptide) category
Child terms with annotated genes: Phytohormone action > signalling peptides > CRP (cysteine-rich-peptide) category > STIG1-peptide activity > STIG1/GRI-precursor polypeptide (10)
